A KEGG organism pathway
Organism: Kluyvera ascorbata (Prokaryotes > Bacteria > Enterobacteria > Kluyvera)
The steps and any description are KEGG's general ones. This genome's genes are matched to them by orthology.

Reactions:
  L-Tyrosine <=> 3-(4-Hydroxyphenyl)pyruvate. L-Tyrosine + 2-Oxoglutarate <=> 3-(4-Hydroxyphenyl)pyruvate + L-Glutamate (R00734, EC 2.6.1.1, 2.6.1.57, 2.6.1.9). Catalysed by aspartate aminotransferase: KATP_29810; histidinol-phosphate aminotransferase: hisC (KATP_16120); aromatic-amino-acid transaminase: tyrB (KATP_42170).
  Prephenate => 3-(4-Hydroxyphenyl)pyruvate. Prephenate + NAD+ <=> 3-(4-Hydroxyphenyl)pyruvate + CO2 + NADH + H+ (R01728, EC 1.3.1.12). Catalysed by chorismate mutase / prephenate dehydrogenase: KATP_10750.

Name of this pathway: Novobiocin biosynthesis - Kluyvera ascorbata
KEGG pathway kas00401
Class: Metabolism > Biosynthesis of other secondary metabolites
